Peptidoglycan biosynthesis in Aquimarina amphilecti

Class: Cell wall biogenesis. Proteins placed by automatic annotation (unreviewed entries).

Member: D-alanine--D-alanine ligase (EC 6.3.2.4). Genes: ddl (SAMN04487910_3596, A0A1H7U5C2)
  2 D-alanine + ATP = D-alanyl-D-alanine + ADP + phosphate + H(+) [RHEA:11224]
Member: UDP-N-acetylmuramate dehydrogenase (EC 1.3.1.98). Genes: murB (SAMN04487910_3631, A0A1H7U9A1)
  UDP-N-acetyl-alpha-D-muramate + NADP(+) = UDP-N-acetyl-3-O-(1-carboxyvinyl)-alpha-D-glucosamine + NADPH + H(+) [RHEA:12248]
Member: glutamate racemase (EC 5.1.1.3). Genes: murI (SAMN04487910_1966, A0A1H7N5Z3)
  L-glutamate = D-glutamate [RHEA:12813]
Member: UDP-N-acetylmuramoyl-L-alanine--D-glutamate ligase (EC 6.3.2.9). Genes: murD (SAMN04487910_1760, A0A1H7MKV2)
  UDP-N-acetyl-alpha-D-muramoyl-L-alanine + D-glutamate + ATP = UDP-N-acetyl-alpha-D-muramoyl-L-alanyl-D-glutamate + ADP + phosphate + H(+) [RHEA:16429]
Member: UDP-N-acetylglucosamine 1-carboxyvinyltransferase (EC 2.5.1.7). Genes: murA (SAMN04487910_0266, A0A1H7G3I8)
  phosphoenolpyruvate + UDP-N-acetyl-alpha-D-glucosamine = UDP-N-acetyl-3-O-(1-carboxyvinyl)-alpha-D-glucosamine + phosphate [RHEA:18681]
Member: UDP-N-acetylmuramate--L-alanine ligase (EC 6.3.2.8). Genes: murC (SAMN04487910_1757, A0A1H7MK14)
  UDP-N-acetyl-alpha-D-muramate + L-alanine + ATP = UDP-N-acetyl-alpha-D-muramoyl-L-alanine + ADP + phosphate + H(+) [RHEA:23372]
Member: UDP-N-acetylmuramoyl-L-alanyl-D-glutamate--2,6-diaminopimelate ligase (EC 6.3.2.13). Genes: murE (SAMN04487910_1762, A0A1H7MJL2)
  UDP-N-acetyl-alpha-D-muramoyl-L-alanyl-D-glutamate + meso-2,6-diaminopimelate + ATP = UDP-N-acetyl-alpha-D-muramoyl-L-alanyl-gamma-D-glutamyl-meso-2,6-diaminopimelate + ADP + phosphate + H(+) [RHEA:23676]
Member: peptidoglycan glycosyltransferase (EC 2.4.99.28). Genes: mtgA (SAMN04487910_1284, A0A1H7KD72)
  [GlcNAc-(1->4)-Mur2Ac(oyl-L-Ala-gamma-D-Glu-L-Lys-D-Ala-D-Ala)](n)-di-trans,octa-cis-undecaprenyl diphosphate + beta-D-GlcNAc-(1->4)-Mur2Ac(oyl-L-Ala-gamma-D-Glu-L-Lys-D-Ala-D-Ala)-di-trans,octa-cis-undecaprenyl diphosphate = [GlcNAc-(1->4)-Mur2Ac(oyl-L-Ala-gamma-D-Glu-L-Lys-D-Ala-D-Ala)](n+1)-di-trans,octa-cis-undecaprenyl diphosphate + di-trans,octa-cis-undecaprenyl diphosphate + H(+) [RHEA:23708]
Member: UDP-N-acetylmuramoyl-tripeptide--D-alanyl-D-alanine ligase (EC 6.3.2.10). Genes: murF (SAMN04487910_3939, A0A1H7UYH0)
  D-alanyl-D-alanine + UDP-N-acetyl-alpha-D-muramoyl-L-alanyl-gamma-D-glutamyl-meso-2,6-diaminopimelate + ATP = UDP-N-acetyl-alpha-D-muramoyl-L-alanyl-gamma-D-glutamyl-meso-2,6-diaminopimeloyl-D-alanyl-D-alanine + ADP + phosphate + H(+) [RHEA:28374]
Member: phospho-N-acetylmuramoyl-pentapeptide-transferase (EC 2.7.8.13). Genes: mraY (SAMN04487910_1761, A0A1H7MJV8)
  UDP-N-acetyl-alpha-D-muramoyl-L-alanyl-gamma-D-glutamyl-meso-2,6-diaminopimeloyl-D-alanyl-D-alanine + di-trans,octa-cis-undecaprenyl phosphate = di-trans,octa-cis-undecaprenyl diphospho-N-acetyl-alpha-D-muramoyl-L-alanyl-D-glutamyl-meso-2,6-diaminopimeloyl-D-alanyl-D-alanine + UMP [RHEA:28386]
Member: undecaprenyldiphospho-muramoylpentapeptide beta-N-acetylglucosaminyltransferase (EC 2.4.1.227). Genes: murG (SAMN04487910_1758, A0A1H7MKP6)
  di-trans,octa-cis-undecaprenyl diphospho-N-acetyl-alpha-D-muramoyl-L-alanyl-D-glutamyl-meso-2,6-diaminopimeloyl-D-alanyl-D-alanine + UDP-N-acetyl-alpha-D-glucosamine = di-trans,octa-cis-undecaprenyl diphospho-[N-acetyl-alpha-D-glucosaminyl-(1->4)]-N-acetyl-alpha-D-muramoyl-L-alanyl-D-glutamyl-meso-2,6-diaminopimeloyl-D-alanyl-D-alanine + UDP + H(+) [RHEA:31227]
